Pathway: Methane metabolism - Planctopirus limnophila
KEGG pathway plm00680
Organism: Planctopirus limnophila (Prokaryotes > Bacteria > Planctomycetota > Planctopirus)
Genes are placed on KEGG's reference pathway by orthology. The organism may not use every step.
Class: Metabolism > Energy metabolism

## Formaldehyde assimilation, serine pathway (module M00346, partly present)
(1) Glycine => L-Serine. 5,10-Methylenetetrahydrofolate + Glycine + H2O <=> Tetrahydrofolate + L-Serine (R00945, EC 2.1.2.1). Catalysed by glycine hydroxymethyltransferase: Plim_2187.
(2) L-Serine => Hydroxypyruvate. Reaction R00588. No gene is listed for this step.
(3) Hydroxypyruvate => D-Glycerate. Reaction R01388. No gene is listed for this step.
(4) D-Glycerate => 2-Phospho-D-glycerate. D-Glycerate + ATP <=> 2-Phospho-D-glycerate + ADP (R08572, EC 2.7.1.165). Catalysed by glycerate 2-kinase: Plim_1831.
(5) 2-Phospho-D-glycerate <=> Phosphoenolpyruvate. 2-Phospho-D-glycerate <=> Phosphoenolpyruvate + H2O (R00658, EC 4.2.1.11). Catalysed by enolase 1/2/3: Plim_2603.
(6) Phosphoenolpyruvate => Oxaloacetate. Orthophosphate + Oxaloacetate <=> H2O + Phosphoenolpyruvate + CO2 (R00345, EC 4.1.1.31). Catalysed by phosphoenolpyruvate carboxylase: Plim_2699.
(7) Oxaloacetate => (S)-Malate. (S)-Malate + NAD+ <=> Oxaloacetate + NADH + H+ (R00342, EC 1.1.1.37). Catalysed by malate dehydrogenase: Plim_1133.
(8) (S)-Malate => L-Malyl-CoA. Reaction R01256. No gene is listed for this step.
(9) L-Malyl-CoA => Glyoxylate. Reaction R00473. No gene is listed for this step.
(10) Glyoxylate => Glycine. Reaction R00588. No gene is listed for this step.

## Methanofuran biosynthesis (module M00935, partly present)
(1) D-Glyceraldehyde 3-phosphate => (5-Formylfuran-3-yl)methyl phosphate. (5-Formylfuran-3-yl)methyl phosphate + Orthophosphate + 2 H2O <=> 2 D-Glyceraldehyde 3-phosphate (R10935, EC 4.2.3.153). Catalysed by (5-formylfuran-3-yl)methyl phosphate synthase: Plim_1240.
(2) (5-Formylfuran-3-yl)methyl phosphate => [5-(Aminomethyl)furan-3-yl]methyl phosphate. Reaction R11038. No gene is listed for this step.
(3) [5-(Aminomethyl)furan-3-yl]methyl phosphate => [5-(Aminomethyl)furan-3-yl]methyl diphosphate. [5-(Aminomethyl)furan-3-yl]methyl phosphate + ATP <=> [5-(Aminomethyl)furan-3-yl]methyl diphosphate + ADP (R11039, EC 2.7.4.31). Catalysed by 5-(aminomethyl)-3-furanmethanol phosphate kinase: Plim_2332.
(4) New starting compound: L-Tyrosine => Tyramine. Reaction R00736. No gene is listed for this step.
(5) Tyramine => gamma-Glutamyltyramine. ATP + Tyramine + L-Glutamate <=> ADP + Orthophosphate + gamma-Glutamyltyramine (R10902, EC 6.3.4.24). Catalysed by tyramine---L-glutamate ligase: Plim_0283.
(6) [5-(Aminomethyl)furan-3-yl]methyl diphosphate + gamma-Glutamyltyramine => (4-{4-[2-(gamma-L-Glutamylamino)ethyl]phenoxymethyl}furan-2-yl)methanamine. [5-(Aminomethyl)furan-3-yl]methyl diphosphate + gamma-Glutamyltyramine <=> (4-{4-[2-(gamma-L-Glutamylamino)ethyl]phenoxymethyl}furan-2-yl)methanamine + Diphosphate (R11040, EC 2.5.1.131). Catalysed by (4-(4-[2-(gamma-L-glutamylamino)ethyl]phenoxymethyl)furan-2-yl)methanamine synthase: Plim_0257.

## Serine biosynthesis, glycerate-3P => serine (module M00020, partly present)
(1) 3-Phospho-D-glycerate => 3-Phosphonooxypyruvate. 3-Phospho-D-glycerate + NAD+ <=> 3-Phosphonooxypyruvate + NADH + H+ (R01513, EC 1.1.1.95). Catalysed by D-3-phosphoglycerate dehydrogenase / 2-oxoglutarate reductase: Plim_1680, Plim_2827.
(2) 3-Phosphonooxypyruvate => O-Phospho-L-serine. O-Phospho-L-serine + 2-Oxoglutarate <=> 3-Phosphonooxypyruvate + L-Glutamate (R04173, EC 2.6.1.52). Catalysed by phosphoserine aminotransferase: Plim_1744.
(3) O-Phospho-L-serine => L-Serine. Reaction R00582. No gene is listed for this step.

## Formaldehyde assimilation, ribulose monophosphate pathway (module M00345, partly present)
(1) D-Ribulose 5-phosphate + Formaldehyde => D-arabino-Hex-3-ulose 6-phosphate. Reaction R05338. No gene is listed for this step.
(2) D-arabino-Hex-3-ulose 6-phosphate => D-Fructose 6-phosphate. Reaction R05339. No gene is listed for this step.
(3) D-Fructose 6-phosphate => D-Fructose 1,6-bisphosphate. ATP + D-Fructose 6-phosphate <=> ADP + D-Fructose 1,6-bisphosphate (R00756, EC 2.7.1.11). Catalysed by ATP-dependent phosphofructokinase / diphosphate-dependent phosphofructokinase: Plim_0062, Plim_2613, Plim_2681.
(4) D-Fructose 1,6-bisphosphate <=> D-Glyceraldehyde 3-phosphate. D-Fructose 1,6-bisphosphate <=> Glycerone phosphate + D-Glyceraldehyde 3-phosphate (R01068, EC 4.1.2.13). Catalysed by fructose-bisphosphate aldolase, class II: Plim_2153.

## Further reactions
  CO2 => Formylmethanofuran. Formylmethanofuran + 2 Oxidized ferredoxin + H2O <=> Methanofuran + 2 Reduced ferredoxin + CO2 + 2 H+ (R03015, EC 1.2.7.12). Catalysed by formylmethanofuran dehydrogenase subunit A: Plim_1687; formylmethanofuran dehydrogenase subunit B: Plim_2299; formylmethanofuran dehydrogenase subunit C: Plim_1421.
  Formylmethanofuran => 5-Formyl-5,6,7,8-tetrahydromethanopterin. Formylmethanofuran + 5,6,7,8-Tetrahydromethanopterin <=> Methanofuran + 5-Formyl-5,6,7,8-tetrahydromethanopterin (R03390, EC 2.3.1.101). Catalysed by formylmethanofuran--tetrahydromethanopterin N-formyltransferase: Plim_0767.
  5-Formyl-5,6,7,8-tetrahydromethanopterin <=> 5,10-Methenyltetrahydromethanopterin. 5,10-Methenyltetrahydromethanopterin + H2O <=> 5-Formyl-5,6,7,8-tetrahydromethanopterin + H+ (R03464, EC 3.5.4.27). Catalysed by methenyltetrahydromethanopterin cyclohydrolase: Plim_2586.
  Acetate <=> Acetyl phosphate. ATP + Acetate <=> ADP + Acetyl phosphate (R00315, EC 2.7.2.1). Catalysed by acetate kinase: Plim_1754.
  Acetate <=> Acetyl-CoA. ATP + Acetate + CoA <=> AMP + Diphosphate + Acetyl-CoA (R00235, EC 6.2.1.1). Catalysed by acetyl-CoA synthetase: Plim_4118.
  (2R)-O-Phospho-3-sulfolactate => (2R)-3-Sulfolactate. (2R)-O-Phospho-3-sulfolactate + H2O <=> (2R)-3-Sulfolactate + Orthophosphate (R05789, EC 3.1.3.71). Catalysed by 2-phosphosulfolactate phosphatase: Plim_1320.
  (2R)-3-Sulfolactate => 3-Sulfopyruvate. (2R)-3-Sulfolactate + NAD+ <=> 3-Sulfopyruvate + NADH + H+ (R07136, EC 1.1.1.37). Catalysed by malate dehydrogenase: Plim_1133.
  L-Serine => 5,10-Methylenetetrahydromethanopterin. L-Serine + 5,6,7,8-Tetrahydromethanopterin <=> 5,10-Methylenetetrahydromethanopterin + Glycine + H2O (R09099, EC 2.1.2.1). Catalysed by glycine hydroxymethyltransferase: Plim_2187.
  5,10-Methylenetetrahydromethanopterin => 5,10-Methenyltetrahydromethanopterin. 5,10-Methylenetetrahydromethanopterin + NADP+ <=> 5,10-Methenyltetrahydromethanopterin + NADPH (R08059, EC 1.5.1.-). Catalysed by methylenetetrahydrofolate/methylenetetrahydromethanopterin dehydrogenase (NADP+): Plim_3754.
  2-Phospho-D-glycerate <=> 3-Phospho-D-glycerate (R01518, EC 5.4.2.12). Catalysed by 2,3-bisphosphoglycerate-independent phosphoglycerate mutase: Plim_0308, Plim_0773.
  Formylmethanofuran => Formate. Formylmethanofuran + H2O <=> Formate + Methanofuran (R08060, EC 1.2.7.12). Catalysed by formylmethanofuran dehydrogenase subunit A: Plim_1687; formylmethanofuran dehydrogenase subunit B: Plim_2299; formylmethanofuran dehydrogenase subunit C: Plim_1421.
  5,6,7,8-Tetrahydromethanopterin + Formaldehyde => 5,10-Methylenetetrahydromethanopterin. 5,6,7,8-Tetrahydromethanopterin + Formaldehyde <=> 5,10-Methylenetetrahydromethanopterin + H2O (R08058, EC 4.2.1.147). Catalysed by 5,6,7,8-tetrahydromethanopterin hydro-lyase: Plim_1285, Plim_3519.
